Ogfrl1
Organism: Rattus norvegicus (translated from human by orthology)
Evidence: text mining, prediction, high-throughput screens or automatic expansion of pathway diagrams; not curated as such by hand
Identifier: F1M9G3

Text-mined or predicted regulation:
Transcription factors without a cited paper, each regulates transcription of Ogfrl1: Egr1, Esr1, Foxa1, Gata2, Tfap2c [PAZAR, DoRothEA confidence D]